GMP biosynthesis via salvage pathway in Oecophyllibacter saccharovorans

Class: Purine metabolism. Proteins placed by automatic annotation (unreviewed entries).

Sub-pathway: GMP from guanine
Step 1 of 1: hypoxanthine phosphoribosyltransferase (EC 2.4.2.8); xanthine phosphoribosyltransferase (EC 2.4.2.22). Genes: gpt (E3202_02520, A0A506US92)
  GMP + diphosphate = guanine + 5-phospho-alpha-D-ribose 1-diphosphate [RHEA:25424]
  IMP + diphosphate = hypoxanthine + 5-phospho-alpha-D-ribose 1-diphosphate [RHEA:17973]
  XMP + diphosphate = xanthine + 5-phospho-alpha-D-ribose 1-diphosphate [RHEA:10800]
